Path2Models BMID000000141332: Glycine, serine and threonine metabolism
Organism: Sulfurihydrogenibium sp. (strain YO3AOP1)
23 reactions and 31 genes.
The model assigns no subsystems; reactions are grouped by the KEGG pathway of their KEGG reaction, so a group may be only a fragment of its pathway. Arrows are two-way because the pipeline did not curate directions.

- ATP + L-aspartate(1-) ⇌ 4-phosphonato-L-aspartic acid(2-) + ADP in the intracellular. ATP:L-aspartate 4-phosphotransferase (EC 2.7.2.4), encoded by SYO3AOP1_1044 or MetaCyc_GI6I_1088_MONOMER.
- H(+) + 4-phosphonato-L-aspartic acid(2-) + NADPH ⇌ L-aspartate 4-semialdehyde + NADP(+) + phosphate in the intracellular. L-Aspartate-4-semialdehyde:NADP+ oxidoreductase (phosphorylating) (EC 1.2.1.11), encoded by SYO3AOP1_0687 or MetaCyc_GI6I_714_MONOMER.
- H(+) + NADH(2-) + L-aspartate 4-semialdehyde ⇌ L-homoserine zwitterion + NAD(+) in the intracellular. L-Homoserine:NAD+ oxidoreductase (EC 1.1.1.3), encoded by SYO3AOP1_0498.
- H(+) + O-phosphonato-L-homoserine(2-) + ADP ⇌ ATP + L-homoserine zwitterion in the intracellular. ATP:L-homoserine O-phosphotransferase (EC 2.7.1.39), encoded by SYO3AOP1_1064 or MetaCyc_GI6I_1108_MONOMER.
- H(+) + L-aspartate 4-semialdehyde + NADPH ⇌ L-homoserine zwitterion + NADP(+) in the intracellular. L-homoserine:NADP+ oxidoreductase (EC 1.1.1.3), encoded by SYO3AOP1_0498 or MetaCyc_GI6I_521_MONOMER.
- H(+) + NADH(2-) + 3-phospho-hydroxypyruvate ⇌ 3-phospho-D-glycerate + NAD(+) in the intracellular. 3-Phospho-D-glycerate:NAD+ 2-oxidoreductase (EC 1.1.1.95), encoded by SYO3AOP1_0259 or MetaCyc_GI6I_268_MONOMER.
- 3-phospho-D-glycerate ⇌ 2-phospho-D-glycerate in the intracellular. 2-Phospho-D-glycerate 2,3-phosphomutase (EC 5.4.2.1, 5.4.2.4), encoded by SYO3AOP1_0114 or SYO3AOP1_1152 or SYO3AOP1_1503 or MetaCyc_GI6I_120_MONOMER or MetaCyc_GI6I_1196_MONOMER or MetaCyc_GI6I_1553_MONOMER.
- H(+) + NADH(2-) + lipoylprotein ⇌ dihydrolipoylprotein + NAD(+) in the intracellular. dihydrolipoylprotein:NAD+ oxidoreductase (EC 1.8.1.4), encoded by SYO3AOP1_0898.
- NH4(+) + dihydrolipoylprotein + (6R)-5,10-methylenetetrahydrofolate ⇌ (6S)-5,6,7,8-tetrahydrofolate + S(8)-aminomethyldihydrolipoylprotein in the intracellular. S-aminomethyldihydrolipoylprotein:(6S)-tetrahydrofolate aminomethyltransferase (ammonia-forming) (EC 2.1.2.10), encoded by SYO3AOP1_1025.
- (6R)-5,10-methylenetetrahydrofolate + H2O + glycine ⇌ L-serine + (6S)-5,6,7,8-tetrahydrofolate in the intracellular. 5,10-Methylenetetrahydrofolate:glycine hydroxymethyltransferase (EC 2.1.2.1), encoded by SYO3AOP1_1025 or MetaCyc_GI6I_1069_MONOMER.
- H2O + D-glyceraldehyde 3-phosphate + L-tryptophan zwitterion ⇌ L-serine + (1S,2R)-1-C-(indol-3-yl)glycerol 3-phosphate(2-) in the intracellular. L-serine hydro-lyase [adding 1-C-(indol-3-yl)glycerol 3-phosphate; L-tryptophan and glyceraldehyde-3-phosphate-forming] (EC 4.2.1.20), encoded by SYO3AOP1_0319 or SYO3AOP1_0755 or MetaCyc_GI6I_787_MONOMER or MetaCyc_GI6I_333_MONOMER.
- L-serine + glyoxylate ⇌ glycine + 3-hydroxypyruvate in the intracellular. L-Serine:glyoxylate aminotransferase (EC 2.6.1.45), encoded by SYO3AOP1_1025.
- H2O + glycine + dioxygen ⇌ NH4(+) + hydrogen peroxide + glyoxylate in the intracellular. glycine:oxygen oxidoreductase (deaminating) (EC 1.4.3.19, 1.4.3.3), encoded by MetaCyc_GI6I_782_MONOMER.
- NH4(+) + hydrogen peroxide + methylglyoxal ⇌ ammonioacetone + H2O + dioxygen in the intracellular. aminoacetone:oxygen oxidoreductase(deaminating) (EC 1.4.3.21, 1.4.3.4), no gene assigned.
- H2O + L-cystathionine dizwitterion ⇌ NH4(+) + 2-oxobutanoate + L-cysteine zwitterion in the intracellular. L-cystathionine cysteine-lyase (deaminating; 2-oxobutanoate-forming) (EC 4.4.1.1), encoded by MetaCyc_GI6I_877_MONOMER.
- NH4(+) + 2-oxobutanoate ⇌ L-threonine zwitterion in the intracellular. L-threonine ammonia-lyase (2-oxobutanoate-forming) (EC 4.3.1.19), no gene assigned.
- O-phosphonato-L-homoserine(2-) + H2O ⇌ L-threonine zwitterion + phosphate in the intracellular. O-phospho-L-homoserine phosphate-lyase (adding water;L-threonine-forming) (EC 4.2.3.1, 4.2.99.2), encoded by SYO3AOP1_0378 or SYO3AOP1_0806 or MetaCyc_GI6I_399_MONOMER or MetaCyc_GI6I_844_MONOMER.
- 2 H(+) + NADH(2-) + L-2-amino-3-oxobutanoate ⇌ L-threonine zwitterion + NAD(+) in the intracellular. L-threonine:NAD+ oxidoreductase (EC 1.1.1.103), encoded by MetaCyc_GI6I_1157_MONOMER.
- H2O + L-cystathionine dizwitterion ⇌ homocysteine zwitterion + L-serine in the intracellular. L-serine hydro-lyase (adding homocysteine; L-cystathionine-forming) (EC 4.2.1.22), encoded by MetaCyc_GI6I_877_MONOMER.
- homocysteine zwitterion + betaine ⇌ N,N-dimethylglycine zwitterion + L-methionine zwitterion in the intracellular. Trimethylaminoacetate:L-homosysteine S-methyltransferase (EC 2.1.1.5), encoded by SYO3AOP1_1374.
- H2O + O-phospho-L-serine ⇌ L-serine + phosphate in the intracellular. O-phospho-L-serine phosphohydrolase (EC 3.1.3.2, 3.1.3.26, 3.1.3.3, 3.1.3.8), no gene assigned.
- H(+) + CMP + 3-sn-phosphatidyl-L-serine ⇌ a CDP-diacylglycerol + L-serine in the intracellular. CDP-diacylglycerol:L-serine 3-phosphatidyltransferase (EC 2.7.8.8), no gene assigned.
- 2-oxoglutarate + O-phospho-L-serine ⇌ 3-phospho-hydroxypyruvate + L-glutamate in the intracellular. 3-Phosphoserine:2-oxoglutarate aminotransferase (EC 2.6.1.52), no gene assigned.